1795827.3 (emmamglass/ProbioticsAndWomensHealth): Transport
Organism: Eikenella longinqua
43 reactions.
The model file names no subsystems; reactions are grouped by the subsystem or pathway that their identifiers have in BiGG, VMH, KEGG or MetaCyc, so a group may be only a fragment of its pathway.

- Riboflavin [extracellular] <=> Riboflavin [cytosol]. Riboflavin permease, no gene assigned.
- 2-Oxoglutarate [extracellular] + Oxaloacetate [extracellular] <=> 2-Oxoglutarate [cytosol] + Oxaloacetate [cytosol]. Dicarboxylate/tricarboxylate carrier (oaa:akg), no gene assigned.
- Tetrathionate [extracellular] + methymenaquinol 7 [extracellular] <=> methylmenaquinone 7 [cytosol] + 2 H2S2O3 [cytosol]. Tetrathionate Reductase, no gene assigned.
- Sulfite [extracellular] + 3 methymenaquinol 7 [extracellular] <=> 3 H2O [cytosol] + H2S [cytosol] + 3 methylmenaquinone 7 [cytosol]. Sulfite Reductase (methylmenaquinone), no gene assigned.
- PAN [extracellular] <=> PAN [cytosol]. Pantothenate transport via diffusion (extracellular to periplasm), no gene assigned.
- Mn2+ [extracellular] + H2O [extracellular] + ATP [cytosol] <=> Mn2+ [cytosol] + ADP [cytosol] + Phosphate [cytosol] + H+ [cytosol]. Abc-Type Manganese Permease Complex (EC 3.6.3.35, 3.A.1.15.-, 7.2.2.c), no gene assigned.
- 2 NADPH [cytosol] + O2 [cytosol] + 14 H+ [cytosol] => 12 H+ [extracellular] + 2 H2O [extracellular] + 2 NADP [cytosol]. Light_rxn_1, no gene assigned.
- GLCN [extracellular] <=> GLCN [cytosol]. D-gluconate transport via diffusion (extracellular to periplasm), no gene assigned.
- PQQH2 [extracellular] + GLCN [extracellular] <=> 2 H+ [cytosol] + Pyrroloquinoline-quinone [cytosol] + GLCN [cytosol]. gluconate permease, no gene assigned.
- 2 L-Methionine [extracellular] + 2 H+ [extracellular] <=> 2 L-Methionine [cytosol] + 2 H+ [cytosol]. Cotransport of L-methionine and H+, no gene assigned.
- 3 Phosphate [extracellular] + 3 ADP [cytosol] + 14 H+ [extracellular] <=> 3 H2O [cytosol] + 3 ATP [cytosol] + 11 H+ [cytosol]. Light_rxn_2, no gene assigned.
- L-Proline [extracellular] + H2O [extracellular] + ATP [cytosol] => ADP [cytosol] + Phosphate [cytosol] + H+ [cytosol] + L-Proline [cytosol]. Nonpolar-Amino-Acid-Transporting Atpase (EC 3.6.3.22), no gene assigned.
- 2 Na+ [extracellular] + Oxaloacetate [extracellular] + H+ [extracellular] <=> 2 Na+ [cytosol] + CO2 [cytosol] + Pyruvate [cytosol]. Oxaloacetate Decarboxylase (na pump), no gene assigned.
- L-Valine [extracellular] + H2O [extracellular] + ATP [cytosol] => ADP [cytosol] + Phosphate [cytosol] + H+ [cytosol] + L-Valine [cytosol]. Nonpolar-Amino-Acid-Transporting Atpase (EC 3.6.3.22), no gene assigned.
- BIOT [extracellular] <=> BIOT [cytosol]. TRANS-RXN0-240.cp, no gene assigned.
- 2 L-Phenylalanine [extracellular] + 2 H+ [extracellular] <=> 2 L-Phenylalanine [cytosol] + 2 H+ [cytosol]. Cotransport of L-phenylalanine and H+, no gene assigned.
- L-Asparagine [extracellular] + Na+ [extracellular] <=> L-Asparagine [cytosol] + Na+ [cytosol]. Asparagine/Na+ symporter, no gene assigned.
- Nicotinamide [extracellular] <=> Nicotinamide [cytosol]. Nicotinamide Transport, no gene assigned.
- 3-Oxalomalate [extracellular] + 3 H+ [extracellular] <=> 3 H+ [cytosol] + 3-Oxalomalate [cytosol]. 3-Oxalomalate transport via proton symport, no gene assigned.
- 2 Cl- [extracellular] + H+ [extracellular] <=> H+ [cytosol] + 2 Cl- [cytosol]. Chloride/Proton Antiport, no gene assigned.
- Ca2+ [extracellular] + H2O [extracellular] + ATP [cytosol] <=> Ca2+ [cytosol] + ADP [cytosol] + Phosphate [cytosol] + H+ [cytosol]. calcium efflux  via ABC system (EC 3.6.3.-, 3.6.3.8, 7.2.2.h), no gene assigned.
- Citrulline [extracellular] <=> Citrulline [cytosol]. TRANS-RXN-227.cm, no gene assigned.
- H2O [extracellular] + ATP [cytosol] + Mg [extracellular] => ADP [cytosol] + Phosphate [cytosol] + H+ [cytosol] + Mg [cytosol]. Mg2+-Importing Atpase (EC 3.6.3.2, 7.2.2.m), no gene assigned.
- H2O [extracellular] + ATP [cytosol] + L-Asparagine [extracellular] => ADP [cytosol] + Phosphate [cytosol] + H+ [cytosol] + L-Asparagine [cytosol]. L-asparagine transport via ABC system (periplasm) (EC 3.6.3.21), no gene assigned.
- Pyridoxol [extracellular] <=> Pyridoxol [cytosol]. TRANS-RXN0-205.cp, no gene assigned.
- 2 H+ [extracellular] + 2 L-Leucine [extracellular] <=> 2 H+ [cytosol] + 2 L-Leucine [cytosol]. Cotransport of L-leucine and H+, no gene assigned.
- Thiamin [extracellular] <=> Thiamin [cytosol]. Thiamine transport via diffusion (extracellular to periplasm), no gene assigned.
- 2 H+ [extracellular] + 2 L-Histidine [extracellular] <=> 2 H+ [cytosol] + 2 L-Histidine [cytosol]. Cotransport of L-histidine and H+, no gene assigned.
- Deoxyguanosine [extracellular] <=> Deoxyguanosine [cytosol]. deoxyguanosine transport via diffusion (extracellular to periplasm), no gene assigned.
- Co2+ [extracellular] + H2O [extracellular] + ATP [cytosol] <=> ADP [cytosol] + Phosphate [cytosol] + H+ [cytosol] + Co2+ [cytosol]. Rxnbwi-115367.Ce, no gene assigned.
- H+ [extracellular] + Sulfite [extracellular] <=> H+ [cytosol] + Sulfite [cytosol]. sulfate transport exchange via proton symport, no gene assigned.
- L-Threonine [extracellular] + Na+ [extracellular] <=> L-Threonine [cytosol] + Na+ [cytosol]. L-threonine  via sodium symport (periplasm), no gene assigned.
- L-Tryptophan [extracellular] + H+ [extracellular] <=> L-Tryptophan [cytosol] + H+ [cytosol]. Trans-Rxnbwi-115637.Ce.Maizeexp.Trp_Trp (EC 2.A.3.1.-), no gene assigned.
- L-Tyrosine [extracellular] + H+ [extracellular] <=> H+ [cytosol] + L-Tyrosine [cytosol]. Trans-Rxnbwi-115637.Ce.Maizeexp.Tyr_Tyr (EC 2.A.3.1.-), no gene assigned.
- 2 L-Serine [extracellular] + 2 H+ [extracellular] <=> 2 L-Serine [cytosol] + 2 H+ [cytosol]. Cotransport of L-serine and H+, no gene assigned.
- L-Glutamate [extracellular] + L-Aspartate [extracellular] <=> L-Glutamate [cytosol] + L-Aspartate [cytosol]. aspartate-glutamate peroxisomal shuttle, no gene assigned.
- H+ [extracellular] + L-Isoleucine [extracellular] <=> H+ [cytosol] + L-Isoleucine [cytosol]. Trans-Rxnbwi-115637.Ce.Maizeexp.Ile_Ile, no gene assigned.
- 2 L-Alanine [extracellular] + 2 H+ [extracellular] <=> 2 L-Alanine [cytosol] + 2 H+ [cytosol]. Cotransport of L-alanine and H+, no gene assigned.
- L-Arginine [extracellular] + L-Glutamine [extracellular] <=> L-Arginine [cytosol] + L-Glutamine [cytosol]. sodium independent glutamine/arginine exchange, no gene assigned.
- D-Glucose [extracellular] <=> D-Glucose [cytosol]. glucose transport via diffusion (extracellular to periplasm), no gene assigned.
- L-Lysine [extracellular] + H+ [extracellular] <=> L-Lysine [cytosol] + H+ [cytosol]. L-Lysine Transport Out Via Proton Antiport Reversible, no gene assigned.
- 2 H+ [extracellular] + 2 L-Cysteine [extracellular] <=> 2 H+ [cytosol] + 2 L-Cysteine [cytosol]. Cotransport of L-cysteine and H+, no gene assigned.
- 2 Glycine [extracellular] + 2 H+ [extracellular] <=> 2 Glycine [cytosol] + 2 H+ [cytosol]. Cotransport of L-glycine and H+, no gene assigned.